CTP biosynthesis via de novo pathway in Candidatus Chlamydia sanziniae

Class: Pyrimidine metabolism. Proteins placed by automatic annotation (unreviewed entries).

Sub-pathway: UDP from UMP (UMPK route)
Step 1 of 1: UMP kinase (EC 2.7.4.22). Genes: pyrH (Cs308_0333, A0A1A9HWU2)
  UMP + ATP = UDP + ADP [RHEA:24400]

Sub-pathway: CTP from UDP
Step 2 of 2: CTP synthase (glutamine hydrolyzing) (EC 6.3.4.2). Genes: pyrG (Cs308_0819, A0A1A9HVG9)
  UTP + L-glutamine + ATP + H2O = CTP + L-glutamate + ADP + phosphate + 2 H(+) [RHEA:26426]
  UTP + NH4(+) + ATP = CTP + ADP + phosphate + 2 H(+) [RHEA:16597]
  L-glutamine + H2O = L-glutamate + NH4(+) [RHEA:15889]
